Pathway: Acarbose and validamycin biosynthesis - Methanococcus aeolicus
KEGG pathway mae00525
Organism: Methanococcus aeolicus (Prokaryotes > Archaea > Methanobacteriota > Methanococcus)
Derived from the reference map by orthology, which does not show that the pathway is active here.
Only part of this genome's gene assignments is listed here.
Class: Metabolism > Biosynthesis of other secondary metabolites

## Reactions
* D-Glucose 1-phosphate => dTDP-glucose. dTTP + D-Glucose 1-phosphate <=> Diphosphate + dTDP-glucose (R02328, EC 2.7.7.24). Catalysed by glucose-1-phosphate thymidylyltransferase: Maeo_0379; UDP-N-acetylglucosamine diphosphorylase / glucose-1-phosphate thymidylyltransferase / UDP-N-acetylgalactosamine diphosphorylase / glucosamine-1-phosphate N-acetyltransferase / galactosamine-1-phosphate N-acetyltransferase: Maeo_0642.
* dTDP-glucose => dTDP-4-oxo-6-deoxy-D-glucose. dTDP-glucose <=> dTDP-4-oxo-6-deoxy-D-glucose + H2O (R06513, EC 4.2.1.46). Catalysed by dTDP-glucose 4,6-dehydratase: Maeo_0380.
